UDP-alpha-D-glucuronate biosynthesis in Ruminococcus bromii

Class: Nucleotide-sugar biosynthesis. Proteins placed by automatic annotation (unreviewed entries).

Sub-pathway: UDP-alpha-D-glucuronate from UDP-alpha-D-glucose
Step 1 of 1: UDP-glucose 6-dehydrogenase (EC 1.1.1.22). Genes: ugd (RBATCC27255_00526, A0A2N0UZ91)
  UDP-alpha-D-glucose + 2 NAD(+) + H2O = UDP-alpha-D-glucuronate + 2 NADH + 3 H(+) [RHEA:23596]
